Organism: Brachypodium distachyon
Source: MapMan bin assignment (PLAZA 5.0)

Genes assigned to this bin (1):
- LOC100823677 (mediator of RNA polymerase II transcription subunit 22a)

MapMan bin: RNA biosynthesis > RNA polymerase II-dependent transcription > transcription co-activation > MEDIATOR complex > head module > component MED22
Identifier: 15.3.4.4.1.8
Parent bin: RNA biosynthesis > RNA polymerase II-dependent transcription > transcription co-activation > MEDIATOR complex > head module
